One subsystem of AGORA2 Clostridium sphenoides JCM 1415, a genome-scale metabolic model of Clostridium sphenoides JCM 1415, version 2.01: 18 reactions and 24 genes.

1. aspartate kinase, irreversible
   L-aspartate + ATP -> 4-Phospho-L-aspartate + ADP  (cytosol)
   Genes: BMX69_RS00640 or BMX69_RS16650

2. aspartate-semialdehyde dehydrogenase, EC 1.2.1.11
   L-Aspartate 4-semialdehyde + Nicotinamide adenine dinucleotide phosphate + hydrogenphosphate <-> 4-Phospho-L-aspartate + proton + Nicotinamide adenine dinucleotide phosphate - reduced  (cytosol)
   Genes: BMX69_RS06555

3. Choline sulfate sulfohydrolase, EC 3.1.6.6
   Choline sulfate + Water -> Choline + proton + sulfate  (cytosol)
   Genes: BMX69_RS06965 or BMX69_RS06945 or BMX69_RS07910

4. Glycine Hydroxymethyltransferase, Reversible, EC 2.1.2.1
   L-serine + 5,6,7,8-Tetrahydrofolate <-> Glycine + Water + 5,10-Methylenetetrahydrofolate  (cytosol)
   Genes: BMX69_RS16400

5. glycine-cleavage complex, EC 1.4.4.2
   Glycine + proton + Lipoylprotein -> S-Aminomethyldihydrolipoylprotein + Carbon dioxide  (cytosol)
   Genes: BMX69_RS04280 or BMX69_RS04275

6. glycine cleavage complex, EC 2.1.2.10
   S-Aminomethyldihydrolipoylprotein + 5,6,7,8-Tetrahydrofolate -> Dihydrolipolprotein + 5,10-Methylenetetrahydrofolate + Ammonium  (cytosol)
   Genes: BMX69_RS04270 and BMX69_RS04265

7. glycine-cleavage complex, EC 1.8.1.4
   Dihydrolipolprotein + Nicotinamide adenine dinucleotide -> proton + Lipoylprotein + Nicotinamide adenine dinucleotide - reduced  (cytosol)
   Genes: (BMX69_RS09855 or BMX69_RS12220 or BMX69_RS04290) or (unknown gene and BMX69_RS04270) or (BMX69_RS04280 and BMX69_RS04275 and BMX69_RS04270)

8. glycine C-acetyltransferase, EC 2.3.1.29
   Acetyl-CoA + Glycine <-> L-2-amino-3-oxobutanoic acid + Coenzyme A  (cytosol)
   Genes: BMX69_RS23040

9. Threonine Aldolase, EC 4.1.2.5
   L-threonine <-> Acetaldehyde + Glycine  (cytosol)
   Genes: BMX69_RS23630

10. glycerate dehydrogenase, EC 1.1.1.29
   proton + 3-hydroxypyruvate + Nicotinamide adenine dinucleotide - reduced <-> D-glycerate + Nicotinamide adenine dinucleotide  (cytosol)
   Genes: BMX69_RS14230

11. Glycerate dehydrogenase (NADP), EC 1.1.1.79, 1.1.1.81
   proton + 3-hydroxypyruvate + Nicotinamide adenine dinucleotide phosphate - reduced <-> D-glycerate + Nicotinamide adenine dinucleotide phosphate  (cytosol)
   Genes: BMX69_RS14230

12. homoserine dehydrogenase (NADH), EC 1.1.1.3
   L-homoserine + Nicotinamide adenine dinucleotide <-> L-Aspartate 4-semialdehyde + proton + Nicotinamide adenine dinucleotide - reduced  (cytosol)
   Genes: BMX69_RS16655

13. homoserine dehydrogenase (NADPH), EC 1.1.1.3
   L-homoserine + Nicotinamide adenine dinucleotide phosphate <-> L-Aspartate 4-semialdehyde + proton + Nicotinamide adenine dinucleotide phosphate - reduced  (cytosol)
   Genes: BMX69_RS16655

14. 3-Phospho-D-glycerateNAD+ 2-oxidoreductase, EC 1.1.1.95
   3-Phospho-D-glycerate + Nicotinamide adenine dinucleotide <-> 3-phosphonatooxypyruvate(3-) + proton + Nicotinamide adenine dinucleotide - reduced  (cytosol)
   Genes: BMX69_RS04480 or BMX69_RS23220

15. Phosphoserine Transaminase, EC 2.6.1.52
   3-phosphonatooxypyruvate(3-) + L-glutamate -> 2-Oxoglutarate + O-Phospho-L-serine  (cytosol)
   Genes: BMX69_RS23215

16. Threonine Synthase, EC 4.2.3.1
   Water + O-phosphonato-L-homoserine(2-) -> hydrogenphosphate + L-threonine  (cytosol)
   Genes: BMX69_RS22305

17. L-threonine dehydrogenase, EC 1.1.1.103
   Nicotinamide adenine dinucleotide + L-threonine -> L-2-amino-3-oxobutanoic acid + proton + Nicotinamide adenine dinucleotide - reduced  (cytosol)
   Genes: BMX69_RS23035

18. L-Threonine Deaminase, EC 4.3.1.19
   L-threonine -> 2-Oxobutanoate + Ammonium  (cytosol)
   Genes: BMX69_RS06900

Genes: BMX69_RS06555, BMX69_RS00640, BMX69_RS16650, BMX69_RS06965, BMX69_RS06945, BMX69_RS07910, BMX69_RS04280, BMX69_RS04275, BMX69_RS04270, BMX69_RS04265, BMX69_RS09855, BMX69_RS12220, BMX69_RS04290, BMX69_RS16400, BMX69_RS23040, BMX69_RS14230, BMX69_RS16655, BMX69_RS04480, BMX69_RS23220, BMX69_RS23215, BMX69_RS23630, BMX69_RS23035, BMX69_RS06900, BMX69_RS22305

Subsystem: Glycine, serine, alanine, and threonine metabolism